Glycogen metabolism in Synchytrium microbalum

Class: Glycan biosynthesis. Proteins placed by automatic annotation (unreviewed entries).

Other members. Genes: SmJEL517_g03657 (A0A507C5U0)
